Organism: Adlercreutzia equolifaciens subsp. celatus DSM 18785. Proteins placed by automatic annotation (unreviewed entries).

Sub-pathway: L-homocysteine from S-adenosyl-L-homocysteine
Step 1 of 1: adenosylhomocysteinase (EC 3.13.2.1). Genes: ahcY (DMP10_10510, A0A3N0AP72)
  S-adenosyl-L-homocysteine + H2O = L-homocysteine + adenosine [RHEA:21708]

Pathway: L-homocysteine biosynthesis (amino-acid biosynthesis) in Adlercreutzia equolifaciens subsp. celatus DSM 18785.
